A KEGG organism pathway
Organism: Tenuifilum thalassicum (Prokaryotes > Bacteria > Bacteroidota > Tenuifilum)
Projected from a reference pathway through KEGG orthologs, so not all of it need apply to this organism.

## Reaction sequence 1
1. L-Aspartate => Iminoaspartate. L-Aspartate + Oxygen <=> Iminoaspartate + Hydrogen peroxide (R00481, EC 1.4.3.16). Catalysed by L-aspartate oxidase: nadB (FHG85_12925).
2. Iminoaspartate => Quinolinate. Quinolinate + 2 H2O + Orthophosphate <=> Iminoaspartate + Glycerone phosphate (R04292, EC 2.5.1.72). Catalysed by quinolinate synthase: nadA (FHG85_00055).
3. Quinolinate => Nicotinate D-ribonucleotide. Nicotinate D-ribonucleotide + Diphosphate + CO2 <=> Quinolinate + 5-Phospho-alpha-D-ribose 1-diphosphate (R03348, EC 2.4.2.19). Catalysed by nicotinate-nucleotide pyrophosphorylase (carboxylating): nadC (FHG85_10995).
4. Nicotinate D-ribonucleotide <=> Deamino-NAD+. ATP + Nicotinate D-ribonucleotide <=> Diphosphate + Deamino-NAD+ (R03005, EC 2.7.7.18). Catalysed by nicotinate-nucleotide adenylyltransferase: FHG85_07560.
5. Deamino-NAD+ => NAD+. ATP + Deamino-NAD+ + L-Glutamine + H2O <=> AMP + Diphosphate + NAD+ + L-Glutamate (R00257, EC 6.3.5.1). Catalysed by NAD+ synthase (glutamine-hydrolysing): FHG85_02885.

## Further reactions
Nicotinate D-ribonucleotide <=> Nicotinate. Nicotinate D-ribonucleotide + Diphosphate + ADP + Orthophosphate <=> Nicotinate + 5-Phospho-alpha-D-ribose 1-diphosphate + ATP + H2O + H+ (R01724, EC 6.3.4.21). Catalysed by nicotinate phosphoribosyltransferase: FHG85_07440.
Nicotinate D-ribonucleotide => Nicotinate D-ribonucleoside. Nicotinate D-ribonucleotide + H2O <=> Nicotinate D-ribonucleoside + Orthophosphate (R03346, EC 3.1.3.5). Catalysed by 5'/3'-nucleotidase: surE (FHG85_07860).
Nicotinate D-ribonucleoside <=> Nicotinate. Nicotinate D-ribonucleoside + Orthophosphate <=> Nicotinate + alpha-D-Ribose 1-phosphate + H+ (R02295, EC 2.4.2.1). Catalysed by purine-nucleoside phosphorylase: FHG85_00675.
Nicotinamide => Nicotinate. Nicotinamide + H2O <=> Nicotinate + Ammonia (R01268, EC 3.5.1.19). Catalysed by nicotinamidase/pyrazinamidase: pncA (FHG85_07435).
Nicotinamide D-ribonucleotide <=> NAD+. ATP + Nicotinamide D-ribonucleotide <=> Diphosphate + NAD+ (R00137, EC 2.7.7.18). Catalysed by nicotinate-nucleotide adenylyltransferase: FHG85_07560.
NAD+ => NADP+. ATP + NAD+ <=> ADP + NADP+ (R00104, EC 2.7.1.23). Catalysed by NAD+ kinase: FHG85_01595.
NAD+ => Nicotinamide. NAD+ + Histone N6-acetyl-L-lysine + H2O <=> Nicotinamide + Histone-L-lysine + O-Acetyl-ADP-ribose + H+ (R10633, EC 2.3.1.286). Catalysed by NAD-dependent protein deacetylase/lipoamidase: FHG85_09860.
NAD+ => Nicotinamide. NAD+ + Protein N6-acetyl-L-lysine + H2O <=> Nicotinamide + Protein lysine + O-Acetyl-ADP-ribose + H+ (R10634, EC 2.3.1.286). Catalysed by NAD-dependent protein deacetylase/lipoamidase: FHG85_09860.
Nicotinamide D-ribonucleotide => Nicotinamide-beta-riboside. Nicotinamide D-ribonucleotide + H2O <=> Nicotinamide-beta-riboside + Orthophosphate (R02323, EC 3.1.3.5). Catalysed by 5'/3'-nucleotidase: surE.
Nicotinamide-beta-riboside <=> Nicotinamide. Nicotinamide-beta-riboside + Orthophosphate <=> Nicotinamide + alpha-D-Ribose 1-phosphate (R02294, EC 2.4.2.1). Catalysed by purine-nucleoside phosphorylase: FHG85_00675.

Name of this pathway: Nicotinate and nicotinamide metabolism - Tenuifilum thalassicum
KEGG pathway ttz00760
Class: Metabolism > Metabolism of cofactors and vitamins

## Modules complete in this genome
NAD biosynthesis, aspartate => quinolinate => NAD (M00115)
